One subsystem of EMBL GEMs Hymenobacter sedentarius DG5B, a genome-scale metabolic model of Hymenobacter sedentarius DG5B: 13 reactions and 14 genes.
The model file names no subsystems; reactions are grouped by the subsystem or pathway that their identifiers have in BiGG, VMH, KEGG or MetaCyc, so a group may be only a fragment of its pathway.

1. Alanyl aminopeptidase (cys-gly), EC 3.4.13.18
   Cys-Gly + H2O -> L-Cysteine + Glycine  (cytosol)
   Genes: WP_068193968.1 or WP_068194516.1 or WP_068196359.1 or WP_068198130.1 or WP_082685099.1

2. Cysteine synthase  Thiosulfate, EC 2.5.1.47, 2.5.1.49, 4.2.99.8
   O-Acetyl-L-serine + Reduced thioredoxin + Thiosulfate <-> Acetate + L-Cysteine + H+ + Sulfite + Oxidized thioredoxin  (cytosol)
   Genes: WP_068188130.1

3. Cysteine Desulfhydrase, EC 4.4.1.8
   L-Cysteine + H2O -> Hydrogen sulfide + Ammonium + Pyruvate  (cytosol)
   Genes: WP_068192376.1 or WP_082685254.1

4. Cysteine synthase, EC 2.5.1.65
   O-Acetyl-L-serine + Hydrogen sulfide -> Acetate + L-Cysteine + H+  (cytosol)
   Genes: WP_068188130.1

5. Cysteine desulfurase
   L-Cysteine -> L-Alanine + Sulfur  (cytosol)
   Genes: WP_068196359.1

6. Cysteine transaminase, EC 2.6.1.3
   2-Oxoglutarate + L-Cysteine <-> L-Glutamate + Mercaptopyruvate  (cytosol)
   Genes: WP_068198139.1

7. Cysteine synthase, EC 2.5.1.47, 2.5.1.65
   O-Acetyl-L-serine + Hydrogen sulfide -> Acetate + L-Cysteine  (cytosol)
   Genes: WP_068188130.1

8. Sulfate adenyltransferase, EC 2.7.7.4
   ATP + GTP + H2O + Sulfate -> Adenosine 5'-phosphosulfate + GDP + Phosphate + Diphosphate  (cytosol)
   Genes: WP_068191696.1

9. Adenylyl-sulfate kinase, EC 2.7.1.25
   Adenosine 5'-phosphosulfate + ATP -> ADP + H+ + 3'-Phosphoadenylyl sulfate  (cytosol)
   Genes: WP_068190976.1

10. Phosphoadenylyl-sulfate reductase (thioredoxin), EC 1.8.4.8
   3'-Phosphoadenylyl sulfate + Reduced thioredoxin -> 2 H+ + Adenosine 3',5'-bisphosphate + Sulfite + Oxidized thioredoxin  (cytosol)
   Genes: WP_068192441.1

11. 3',5'-bisphosphate nucleotidase, EC 3.1.3.7
   H2O + Adenosine 3',5'-bisphosphate -> AMP + Phosphate  (cytosol)

12. Serine O-acetyltransferase, EC 2.3.1.30
   Acetyl-CoA + L-Serine <-> O-Acetyl-L-serine + CoA  (cytosol)
   Genes: WP_099092860.1

13. O-acetyl-L-serine sulfhydrylase, EC 2.5.1.47
   O-Acetyl-L-serine + Thiosulfate -> Acetate + S-Sulfo-L-cysteine  (cytosol)
   Genes: WP_068188130.1 or WP_068192481.1

Genes: WP_068190976.1, WP_068188130.1, WP_068193968.1, WP_068194516.1, WP_068196359.1, WP_068198130.1, WP_082685099.1, WP_068192376.1, WP_082685254.1, WP_068198139.1, WP_068192441.1, WP_068191696.1, WP_099092860.1, WP_068192481.1

Subsystem: Cysteine Metabolism